SMARCC1: predicted functional interactions
Reactome functional interaction network. Organism: Homo sapiens.

- SMARCC1 has a predicted functional interaction (classifier score) with ACTG1 (0.90), AKT1 (0.89), ARID4B (0.91), ASF1A (0.98), ASH2L (0.92), BAZ1B (0.98), BPTF (0.91), BRD3 (0.92), BRDT (0.91), BRPF1 (0.93), CDC5L (0.89), CDK8 (0.97), CHAF1A (0.94), CHD8 (0.93), CHEK1 (0.89), CRX (0.91), DCAF1 (0.92), DHX9 (0.88), DNAJA2 (0.90), E2F4 (0.92), E2F6 (0.89), EGR2 (0.89), EP400 (0.90), FLI1 (0.91), FUBP1 (0.96), FUBP3 (0.93), FZR1 (0.89), GATAD2B (0.95), GCM1 (0.91), GTF2F1 (0.89), H2AZ1 (0.93), HDAC6 (0.89), HDGFL2 (0.89), HIRA (0.89), HNRNPC (0.91), HNRNPD (0.91), IKZF1 (0.91), ING1 (0.93), ING2 (0.89), KDM1A (0.94), KHSRP (0.90), KLF12 (0.88), MACROH2A1 (0.89), MAZ (0.90), MDC1 (0.93), MED10 (0.90), MED16 (0.90), MED17 (0.90), MED6 (0.90), MRE11 (0.90), MRGBP (0.92), MSH6 (0.93), NFIX (0.91), NONO (0.91), NR4A1 (0.91), NSD3 (0.90), PARP1 (0.92), RBBP5 (0.93), RCOR1 (0.89), RUVBL1 (0.96), SAP30 (0.92), SF3B3 (0.92), SFPQ (0.89), SIN3A (0.91), SMARCA1 (0.98), SMARCA5 (0.95), SOX2 (0.91), SP1 (0.91), SP7 (0.96), SRCAP (0.93), SREBF1 (0.91), SSRP1 (0.99), SUPT16H (0.98), SUZ12 (0.91), TAF10 (0.89), TAF1L (0.89), TAF4 (0.91), TAF6 (0.89), TBL1XR1 (0.93), TERF2IP (0.89), TFAM (0.89), TFE3 (0.89), TOP1 (0.88), TOP2A (0.90), TP53BP1 (0.94), TRIM28 (0.95), TRRAP (0.93), UBN1 (0.89), WDR5 (0.95), WWP2 (0.91), YEATS4 (0.92), ZNF581 (0.89).